L-arabinan degradation in Edaphosphingomonas laterariae

Class: Glycan metabolism. Proteins placed by automatic annotation (unreviewed entries).

Other members. Genes: SAMN06295912_101422 (A0A239BVV7)
